Pathway: Valine, leucine and isoleucine degradation - Roseobacter litoralis
KEGG pathway rli00280
Organism: Roseobacter litoralis (Prokaryotes > Bacteria > Alphaproteobacteria > Roseobacter)
Derived from the reference map by orthology, which does not show that the pathway is active here.
Class: Metabolism > Amino acid metabolism

Propanoyl-CoA metabolism, propanoyl-CoA => succinyl-CoA (module M00741, complete in this genome)
1) Propanoyl-CoA => (S)-Methylmalonyl-CoA. ATP + Propanoyl-CoA + HCO3- <=> ADP + Orthophosphate + (S)-Methylmalonyl-CoA (R01859, EC 6.4.1.3). Catalysed by propionyl-CoA carboxylase alpha subunit: accC2 (RLO149_c011790); propionyl-CoA carboxylase beta subunit: pccB (RLO149_c011750).
2) (S)-Methylmalonyl-CoA <=> (R)-Methylmalonyl-CoA. (R)-Methylmalonyl-CoA <=> (S)-Methylmalonyl-CoA (R02765, EC 5.1.99.1). Catalysed by methylmalonyl-CoA/ethylmalonyl-CoA epimerase: mcee (RLO149_c035990).
3) (R)-Methylmalonyl-CoA <=> Succinyl-CoA (R00833, EC 5.4.99.2). Catalysed by methylmalonyl-CoA mutase: mutB1 (RLO149_c011820).

Leucine degradation, leucine => acetoacetate + acetyl-CoA (module M00036, partly present)
1) L-Leucine <=> 4-Methyl-2-oxopentanoate. L-Leucine + 2-Oxoglutarate <=> 4-Methyl-2-oxopentanoate + L-Glutamate (R01090, EC 2.6.1.42). Catalysed by branched-chain amino acid aminotransferase: RLO149_c001960, RLO149_c022960, RLO149_c030550, ilvE (RLO149_c040530).
2) 4-Methyl-2-oxopentanoate + Enzyme N6-(lipoyl)lysine => [Dihydrolipoyllysine-residue (2-methylpropanoyl)transferase] S-(3-methylbutanoyl)dihydrolipoyllysine. 4-Methyl-2-oxopentanoate + Thiamin diphosphate <=> 3-Methyl-1-hydroxybutyl-ThPP + CO2 (R07601, EC 1.2.4.4). Catalysed by 2-oxoisovalerate dehydrogenase E1 component: RLO149_c015130. Then: 3-Methyl-1-hydroxybutyl-ThPP + Enzyme N6-(lipoyl)lysine <=> [Dihydrolipoyllysine-residue (2-methylpropanoyl)transferase] S-(3-methylbutanoyl)dihydrolipoyllysine + Thiamin diphosphate (R07602, EC 1.2.4.4). Catalysed by 2-oxoisovalerate dehydrogenase E1 component: RLO149_c015130.
3) [Dihydrolipoyllysine-residue (2-methylpropanoyl)transferase] S-(3-methylbutanoyl)dihydrolipoyllysine => 3-Methylbutanoyl-CoA + Enzyme N6-(dihydrolipoyl)lysine. Reaction R04097. No gene is listed for this step.
4) Enzyme N6-(dihydrolipoyl)lysine => Enzyme N6-(lipoyl)lysine. Enzyme N6-(dihydrolipoyl)lysine + NAD+ <=> Enzyme N6-(lipoyl)lysine + NADH + H+ (R07618, EC 1.8.1.4). Catalysed by dihydrolipoyl dehydrogenase: RLO149_c007920, lpd1 (RLO149_c014350), lpd2 (RLO149_c031040).
5) From the product of step 3: 3-Methylbutanoyl-CoA => 3-Methylcrotonyl-CoA. 3-Methylbutanoyl-CoA + FAD <=> 3-Methylcrotonyl-CoA + FADH2 (R04095, EC 1.3.8.4, 1.3.8.7). Catalysed by acyl-CoA dehydrogenase: RLO149_c012090, RLO149_c000740; isovaleryl-CoA dehydrogenase: RLO149_c025180.
6) 3-Methylcrotonyl-CoA => 3-Methylglutaconyl-CoA. ATP + 3-Methylcrotonyl-CoA + HCO3- <=> ADP + Orthophosphate + 3-Methylglutaconyl-CoA (R04138, EC 6.4.1.4). Catalysed by 3-methylcrotonyl-CoA carboxylase alpha subunit: mccA (RLO149_c025140); 3-methylcrotonyl-CoA carboxylase beta subunit: mccB (RLO149_c025150).
7) 3-Methylglutaconyl-CoA <=> (S)-3-Hydroxy-3-methylglutaryl-CoA. (S)-3-Hydroxy-3-methylglutaryl-CoA <=> 3-Methylglutaconyl-CoA + H2O (R02085, EC 4.2.1.18). Catalysed by methylglutaconyl-CoA hydratase: RLO149_c025110.
8) (S)-3-Hydroxy-3-methylglutaryl-CoA => Acetoacetate. (S)-3-Hydroxy-3-methylglutaryl-CoA <=> Acetyl-CoA + Acetoacetate (R01360, EC 4.1.3.4). Catalysed by hydroxymethylglutaryl-CoA lyase: mvaB (RLO149_c025120).

Further reactions
- 3-Methyl-2-oxobutanoic acid + Thiamin diphosphate => 2-Methyl-1-hydroxypropyl-ThPP. 3-Methyl-2-oxobutanoic acid + Thiamin diphosphate <=> 2-Methyl-1-hydroxypropyl-ThPP + CO2 (R07599, EC 1.2.4.4). Catalysed by 2-oxoisovalerate dehydrogenase E1 component: RLO149_c015130.
- 2-Methyl-1-hydroxypropyl-ThPP + Enzyme N6-(lipoyl)lysine <=> [Dihydrolipoyllysine-residue (2-methylpropanoyl)transferase] S-(2-methylpropanoyl)dihydrolipoyllysine + Thiamin diphosphate (R07600, EC 1.2.4.4). Catalysed by 2-oxoisovalerate dehydrogenase E1 component: RLO149_c015130.
- (S)-3-Methyl-2-oxopentanoic acid + Thiamin diphosphate => 2-Methyl-1-hydroxybutyl-ThPP. (S)-3-Methyl-2-oxopentanoic acid + Thiamin diphosphate <=> 2-Methyl-1-hydroxybutyl-ThPP + CO2 (R07603, EC 1.2.4.4). Catalysed by 2-oxoisovalerate dehydrogenase E1 component: RLO149_c015130.
- Enzyme N6-(lipoyl)lysine + 2-Methyl-1-hydroxybutyl-ThPP => [Dihydrolipoyllysine-residue (2-methylpropanoyl)transferase] S-(2-methylbutanoyl)dihydrolipoyllysine + Thiamin diphosphate. 2-Methyl-1-hydroxybutyl-ThPP + Enzyme N6-(lipoyl)lysine <=> [Dihydrolipoyllysine-residue (2-methylpropanoyl)transferase] S-(2-methylbutanoyl)dihydrolipoyllysine + Thiamin diphosphate (R07604, EC 1.2.4.4). Catalysed by 2-oxoisovalerate dehydrogenase E1 component: RLO149_c015130.
- (S)-2-Methylbutanoyl-CoA => 2-Methylbut-2-enoyl-CoA. (S)-2-Methylbutanoyl-CoA + Acceptor <=> 2-Methylbut-2-enoyl-CoA + Reduced acceptor (R03172, EC 1.3.8.7). Catalysed by acyl-CoA dehydrogenase: RLO149_c012090, RLO149_c000740.
- 2-Methylbut-2-enoyl-CoA => (2S,3S)-3-Hydroxy-2-methylbutanoyl-CoA. (2S,3S)-3-Hydroxy-2-methylbutanoyl-CoA <=> 2-Methylbut-2-enoyl-CoA + H2O (R04204, EC 4.2.1.17). Catalysed by 3-hydroxyacyl-CoA dehydrogenase / enoyl-CoA hydratase / 3-hydroxybutyryl-CoA epimerase: fadJ (RLO149_c004640).
- (2S,3S)-3-Hydroxy-2-methylbutanoyl-CoA <=> 2-Methylacetoacetyl-CoA. (2S,3S)-3-Hydroxy-2-methylbutanoyl-CoA + NAD+ <=> 2-Methylacetoacetyl-CoA + NADH + H+ (R04203, EC 1.1.1.35). Catalysed by 3-hydroxyacyl-CoA dehydrogenase / enoyl-CoA hydratase / 3-hydroxybutyryl-CoA epimerase: fadJ.
- Acetyl-CoA <=> Acetoacetyl-CoA. 2 Acetyl-CoA <=> CoA + Acetoacetyl-CoA (R00238, EC 2.3.1.9). Catalysed by acetyl-CoA C-acetyltransferase: fadA (RLO149_c004660), phbA1 (RLO149_c027520), thlA (RLO149_c039150), phbA2 (RLO149_c044530).
- 2-Methylpropanoyl-CoA => 2-Methylprop-2-enoyl-CoA. 2-Methylpropanoyl-CoA + Acceptor <=> 2-Methylprop-2-enoyl-CoA + Reduced acceptor (R02661, EC 1.3.8.7). Catalysed by acyl-CoA dehydrogenase: RLO149_c012090, RLO149_c000740.
- 2-Methylprop-2-enoyl-CoA => (S)-3-Hydroxyisobutyryl-CoA. 2-Methylprop-2-enoyl-CoA + H2O <=> (S)-3-Hydroxyisobutyryl-CoA (R04224, EC 4.2.1.17). Catalysed by 3-hydroxyacyl-CoA dehydrogenase / enoyl-CoA hydratase / 3-hydroxybutyryl-CoA epimerase: fadJ.
- (S)-3-Hydroxyisobutyrate <=> (S)-Methylmalonate semialdehyde. (S)-3-Hydroxyisobutyrate + NAD+ <=> (S)-Methylmalonate semialdehyde + NADH + H+ (R05066, EC 1.1.1.31). Catalysed by 3-hydroxyisobutyrate dehydrogenase: RLO149_c018040, RLO149_c020130.
- (S)-Methylmalonate semialdehyde => Methylmalonate. (S)-Methylmalonate semialdehyde + NAD+ + H2O <=> Methylmalonate + NADH + H+ (R03869, EC 1.2.1.3). Catalysed by aldehyde dehydrogenase (NAD+): RLO149_c039070, RLO149_c038790.
- Methylmalonate => (R)-Methylmalonyl-CoA. Methylmalonate + CoA + ATP <=> (R)-Methylmalonyl-CoA + AMP + Diphosphate (R03383, EC 6.2.1.-). Catalysed by malonyl-CoA/methylmalonyl-CoA synthetase: RLO149_c007290.
- 3-Methylcrotonyl-CoA <=> 3-Hydroxyisovaleryl-CoA. 3-Hydroxyisovaleryl-CoA <=> 3-Methylcrotonyl-CoA + H2O (R04137, EC 4.2.1.17). Catalysed by 3-hydroxyacyl-CoA dehydrogenase / enoyl-CoA hydratase / 3-hydroxybutyryl-CoA epimerase: fadJ.
- Acetoacetate <=> Acetoacetyl-CoA. Succinyl-CoA + Acetoacetate <=> Succinate + Acetoacetyl-CoA (R00410, EC 2.8.3.5). Catalysed by 3-oxoacid CoA-transferase subunit A: RLO149_c012680; 3-oxoacid CoA-transferase subunit B: atoA (RLO149_c012660).
- L-Valine <=> 3-Methyl-2-oxobutanoic acid. L-Valine + 2-Oxoglutarate <=> 3-Methyl-2-oxobutanoic acid + L-Glutamate (R01214, EC 2.6.1.42). Catalysed by branched-chain amino acid aminotransferase: RLO149_c001960, RLO149_c022960, RLO149_c030550, ilvE.
- 2-Methyl-3-oxopropanoate => Propanoyl-CoA. 2-Methyl-3-oxopropanoate + CoA + NAD+ <=> Propanoyl-CoA + CO2 + NADH + H+ (R00922, EC 1.2.1.27). Catalysed by malonate-semialdehyde dehydrogenase (acetylating) / methylmalonate-semialdehyde dehydrogenase: mmsA (RLO149_c014400).
- L-Isoleucine <=> (S)-3-Methyl-2-oxopentanoic acid. L-Isoleucine + 2-Oxoglutarate <=> (S)-3-Methyl-2-oxopentanoic acid + L-Glutamate (R02199, EC 2.6.1.42). Catalysed by branched-chain amino acid aminotransferase: RLO149_c001960, RLO149_c022960, RLO149_c030550, ilvE.

Modules complete in this genome
- Propanoyl-CoA metabolism, propanoyl-CoA => succinyl-CoA (M00741)
